GDP-L-fucose biosynthesis via de novo pathway in Pseudodesulfovibrio hydrargyri

Class: Nucleotide-sugar biosynthesis. Proteins placed by automatic annotation (unreviewed entries).

Sub-pathway: GDP-L-fucose from GDP-alpha-D-mannose
Step 2 of 2: GDP-L-fucose synthase (EC 1.1.1.271). Genes: fcl (BerOc1_02012, A0A1J5MVT7)
  GDP-beta-L-fucose + NADP(+) = GDP-4-dehydro-alpha-D-rhamnose + NADPH + H(+) [RHEA:18885]
